One subsystem of 9305 (GEMsforTrophicLevels), a genome-scale metabolic model of Sarcophilus harrisii: 37 reactions and 51 genes.

1. HMR_0712, EC 1.1.1.42
   isocitrate + NADP+ => AKG + CO2 + NADPH  (peroxisome)
   Genes: IDH1 or IDH2
   Evidence: PMID 15173171, 10521434

2. HMR_3992, EC 1.6.2.2
   2 ferricytochrome B5 + NADH <=> 2 ferrocytochrome B5 + H+ + NAD+  (cytosol)
   Genes: CYB5R5 or LOC100921085 or LOC100925808 or LOC100934103 or LOC100928839
   Evidence: PMID 2500149, 6841358, 7294831, 8143727

3. HMR_4228, EC 1.13.11.6
   3-hydroxyanthranilate + O2 => 2-amino-3-carboxymuconate semialdehyde + H+  (cytosol)
   Genes: HAAO
   Evidence: PMID 12007609

4. HMR_4263, EC 3.6.1.22
   H2O + NAD+ => AMP + 2 H+ + nicotinamide D-ribonucleotide  (cytosol)
   Genes: NUDT12

5. HMR_4259, EC 3.5.1.42
   H2O + nicotinamide D-ribonucleotide => H+ + NH3 + nicotinate ribonucleotide  (cytosol)
   Evidence: PMID 7021549

6. HMR_4252, EC 3.1.3.5
   H2O + nicotinate ribonucleotide => nicotinate D-ribonucleoside + Pi  (cytosol)
   Genes: NT5C3B or NT5C1B or NT5E or ACP3 or NT5C1A or NT5M or NT5C3A or NT5C
   Evidence: PMID 11690631, 17405878, 6284244, 7999131

7. HMR_4253
   ATP + nicotinate D-ribonucleoside => ADP + H+ + nicotinate ribonucleotide  (cytosol)
   Genes: NMRK1 or ENSSHAG00000030604

8. HMR_4254, EC 2.4.2.11
   H+ + nicotinate + PRPP <=> nicotinate ribonucleotide + PPi  (cytosol)
   Genes: NAPRT
   Evidence: PMID 17604275

9. HMR_4257, EC 2.7.7.1, 2.7.7.18
   ATP + H+ + nicotinate ribonucleotide <=> deamido-NAD + PPi  (cytosol)
   Genes: NMNAT1 or NMNAT3 or NMNAT2 or ENSSHAG00000032381

10. HMR_4255, EC 3.6.1.22, 3.6.1.9
   deamido-NAD + H2O => AMP + 2 H+ + nicotinate ribonucleotide  (cytosol)
   Genes: NUDT12 or ENPP3 or ENSSHAG00000025291 or ENPP1
   Evidence: PMID 11579996, 11946484

11. HMR_4260, EC 6.3.5.1
   ATP + deamido-NAD + glutamine + H2O => AMP + glutamate + H+ + NAD+ + PPi  (cytosol)
   Genes: NADSYN1
   Evidence: PMID 11947665, 12547821, 2107886

12. HMR_4261, EC 6.3.5.1
   ATP + deamido-NAD + NH3 => AMP + NAD+ + PPi  (cytosol)
   Genes: NADSYN1

13. HMR_4662, EC 2.4.2.1
   nicotinate D-ribonucleoside + Pi => H+ + nicotinate + ribose-1-phosphate  (cytosol)
   Genes: PNP
   Evidence: PMID 2301, 37803

14. HMR_8791, EC 2.4.2.1
   H+ + nicotinamide + ribose-1-phosphate <=> nicotinamide ribonucleoside + Pi  (cytosol)
   Genes: PNP

15. HMR_4265, EC 2.7.1.22
   ATP + nicotinamide ribonucleoside => ADP + H+ + nicotinamide D-ribonucleotide  (cytosol)
   Genes: NMRK1 or ENSSHAG00000030604

16. HMR_4262, EC 2.4.2.12
   nicotinamide D-ribonucleotide + PPi <=> H+ + nicotinamide + PRPP  (cytosol)
   Genes: NAMPT or ENSSHAG00000023622
   Evidence: PMID 12555668, 1443581, 14612543, 4344987, 6176238

17. HMR_7676, EC 2.1.1.1
   nicotinamide + SAM => 1-methylnicotinamide + SAH  (cytosol)
   Genes: LOC100913500 or LOC100913763

18. HMR_7677, EC 1.2.3.1
   1-methylnicotinamide + H2O + O2 => H+ + H2O2 + N1-methyl-4-pyridone-5-carboxamide  (cytosol)
   Genes: AOX1

19. HMR_7678, EC 1.2.3.1
   1-methylnicotinamide + H2O + O2 => H+ + H2O2 + N1-methyl-2-pyridone-5-carboxamide  (cytosol)
   Genes: AOX1

20. HMR_4251, EC 2.4.2.19
   2 H+ + PRPP + quinolinate => CO2 + nicotinate ribonucleotide + PPi  (cytosol)
   Genes: QPRT
   Evidence: PMID 17868694

21. HMR_4264, EC 3.1.3.5
   H2O + nicotinamide D-ribonucleotide => nicotinamide ribonucleoside + Pi  (cytosol)
   Genes: NT5C3B or NT5C1B or NT5E or ACP3 or NT5C1A or NT5M or NT5C3A or NT5C

22. Nicotinamide-Nucleotide Adenylyltransferase, EC 2.7.4.6
   ATP + H+ + nicotinamide D-ribonucleotide => NAD+ + PPi  (cytosol)
   Genes: NMNAT3 or NMNAT2 or ENSSHAG00000032381

23. HMR_4267, EC 2.7.7.1
   ATP + H+ + nicotinamide D-ribonucleotide => NAD+ + PPi  (mitochondria)
   Genes: NMNAT1 or NMNAT3 or NMNAT2 or ENSSHAG00000032381

24. HMR_4268, EC 2.7.1.23
   ATP + NAD+ => ADP + H+ + NADP+  (mitochondria)
   Genes: NADK2 or ENSSHAG00000026380 or ENSSHAG00000029795 or NADK
   Evidence: PMID 11594753

25. HMR_4269, EC 2.7.1.23
   ATP + NAD+ => ADP + H+ + NADP+  (cytosol)
   Genes: NADK2 or ENSSHAG00000026380 or ENSSHAG00000029795 or NADK
   Evidence: PMID 11594753

26. HMR_4270, EC 3.1.3.2
   H2O + NADP+ => NAD+ + Pi  (cytosol)
   Genes: PXYLP1 or ACP1 or ACP7 or ACP3 or ACP6 or ACP5

27. HMR_4276, EC 2.7.7.1
   ATP + H+ + nicotinate ribonucleotide <=> deamido-NAD + PPi  (nucleus)
   Genes: NMNAT1

28. HMR_4278, EC 6.3.5.1
   ATP + deamido-NAD + NH3 => AMP + NAD+ + PPi  (nucleus)
   Genes: NADSYN1

29. HMR_4279, EC 2.7.1.23
   ATP + NAD+ => ADP + H+ + NADP+  (nucleus)
   Genes: NADK2 or ENSSHAG00000026380 or ENSSHAG00000029795 or NADK
   Evidence: PMID 11594753

30. HMR_7142, EC 3.2.2.5
   H2O + NAD+ => ADP-ribose + H+ + nicotinamide  (extracellular)
   Genes: BST1 or CD38

31. HMR_7143, EC 3.2.2.5
   H2O + NAD+ => ADP-ribose + H+ + nicotinamide  (cytosol)
   Genes: BST1 or CD38

32. HMR_7623, EC 2.4.2.31
   [protein]-L-arginine + NAD+ => [protein]-omega-N-(ADP-D-ribosyl)-L-arginine + H+ + nicotinamide  (cytosol)
   Genes: LOC100929312 or ART3 or ART1 or SIRT6 or ART5

33. HMR_7625, EC 2.4.2.31
   [protein]-L-arginine + H2O + NAD+ => [protein] + H+ + N(omega)-(ADP-D-ribosyl)-L-arginine + nicotinamide  (cytosol)
   Genes: LOC100929312 or ART3 or ART1 or SIRT6 or ART5

34. HMR_7627, EC 3.2.2.5
   H2O + NADP+ => ADP-ribose-2-phosphate + H+ + nicotinamide  (cytosol)
   Genes: BST1 or CD38

35. HMR_8788, EC 3.2.2.5
   H2O + NADP+ => ADP-ribose-2-phosphate + H+ + nicotinamide  (extracellular)
   Genes: BST1 or CD38

36. HMR_8790, EC 2.7.7.1
   ATP + H+ + nicotinamide D-ribonucleotide => NAD+ + PPi  (nucleus)
   Genes: NMNAT1

37. Nicotinate-Nucleotide Adenylyltransferase, Mitochondrial, EC 2.7.7.18
   ATP + H+ + nicotinate ribonucleotide => PPi + deamido-NAD  (mitochondria)
   Genes: NMNAT3
   Evidence: PMID 12574164

Subsystem: Nicotinate and nicotinamide metabolism